Pathway: O-Antigen repeat unit biosynthesis - Enterobacter asburiae L1
KEGG pathway eau00542
Organism: Enterobacter asburiae L1 (Prokaryotes > Bacteria > Enterobacteria > Enterobacter)
Genes are placed on KEGG's reference pathway by orthology. The organism may not use every step.
Class: Metabolism > Glycan biosynthesis and metabolism

[Genes]
  DI57_19285: UDP-phosphate N-acetylglucosaminyl 1-phosphate transferase [K02851; EC 2.7.8.33, 2.7.8.35]
